Degradation of flavonoids - Stieleria maiorica
KEGG pathway smam00946
Organism: Stieleria maiorica (Prokaryotes > Bacteria > Planctomycetota > Stieleria)
The steps and any description are KEGG's general ones. This genome's genes are matched to them by orthology.
Class: Metabolism > Biosynthesis of other secondary metabolites

Reactions:
- Rutin => Isoquercitrin. Rutin + H2O <=> Isoquercitrin + beta-L-Rhamnose (R13063, EC 3.2.1.40). Catalysed by alpha-L-rhamnosidase: Mal15_65450.
- Naringin => Naringenin 7-O-beta-D-glucoside. Naringin + H2O <=> Naringenin 7-O-beta-D-glucoside + beta-L-Rhamnose (R13064, EC 3.2.1.40). Catalysed by alpha-L-rhamnosidase: Mal15_65450.
